Lysine degradation - Sorghum bicolor (sorghum)
KEGG pathway sbi00310
Organism: Sorghum bicolor (sorghum) (Eukaryotes > Plants > Monocots > Grass family)
The steps and any description are KEGG's general ones. This genome's genes are matched to them by orthology.
Class: Metabolism > Amino acid metabolism

## Reactions
* Crotonoyl-CoA => (S)-3-Hydroxybutanoyl-CoA. (S)-3-Hydroxybutanoyl-CoA <=> Crotonoyl-CoA + H2O (R03026, EC 4.2.1.17). Catalysed by enoyl-CoA hydratase: 8081070.
* Acetoacetyl-CoA => Acetyl-CoA. 2 Acetyl-CoA <=> CoA + Acetoacetyl-CoA (R00238, EC 2.3.1.9). Catalysed by acetyl-CoA C-acetyltransferase: 110431943, 110437679, 8079086.
* 2-Oxoadipate => (R)-2-Hydroxyglutarate. 2-Oxoadipate + Oxygen <=> (R)-2-Hydroxyglutarate + CO2 (R13011, EC 1.13.11.93). Catalysed by 2-oxoadipate dioxygenase/decarboxylase: 8059264.
* L-Lysine => N6-(L-1,3-Dicarboxypropyl)-L-lysine. N6-(L-1,3-Dicarboxypropyl)-L-lysine + NADP+ + H2O <=> L-Lysine + 2-Oxoglutarate + NADPH + H+ (R00716, EC 1.5.1.8). Catalysed by alpha-aminoadipic semialdehyde synthase: 8081954.
* N6-(L-1,3-Dicarboxypropyl)-L-lysine <=> L-2-Aminoadipate 6-semialdehyde. N6-(L-1,3-Dicarboxypropyl)-L-lysine + NAD+ + H2O <=> L-Glutamate + L-2-Aminoadipate 6-semialdehyde + NADH + H+ (R02313, EC 1.5.1.9). Catalysed by alpha-aminoadipic semialdehyde synthase: 8081954.
* L-2-Aminoadipate 6-semialdehyde => L-2-Aminoadipate. L-2-Aminoadipate 6-semialdehyde + NAD+ + H2O <=> L-2-Aminoadipate + NADH + H+ (R03102, EC 1.2.1.31). Catalysed by aldehyde dehydrogenase family 7 member A1: 8080995.
* L-2-Aminoadipate 6-semialdehyde => L-2-Aminoadipate. L-2-Aminoadipate 6-semialdehyde + NADP+ + H2O <=> L-2-Aminoadipate + NADPH + H+ (R03103, EC 1.2.1.31). Catalysed by aldehyde dehydrogenase family 7 member A1: 8080995.
* [Dihydrolipoyllysine-residue succinyltransferase] S-glutaryldihydrolipoyllysine => Glutaryl-CoA. Glutaryl-CoA + Enzyme N6-(dihydrolipoyl)lysine <=> CoA + [Dihydrolipoyllysine-residue succinyltransferase] S-glutaryldihydrolipoyllysine (R02571, EC 2.3.1.61). Catalysed by 2-oxoglutarate dehydrogenase E2 component (dihydrolipoamide succinyltransferase): 110437027.
* Enzyme N6-(dihydrolipoyl)lysine => Enzyme N6-(lipoyl)lysine. Enzyme N6-(dihydrolipoyl)lysine + NAD+ <=> Enzyme N6-(lipoyl)lysine + NADH + H+ (R07618, EC 1.8.1.4). Catalysed by dihydrolipoyl dehydrogenase: 110433993, 8071187, 8071199, 8086307.
* L-Pipecolate => (S)-2,3,4,5-Tetrahydropyridine-2-carboxylate. L-Pipecolate + Oxygen <=> (S)-2,3,4,5-Tetrahydropyridine-2-carboxylate + Hydrogen peroxide (R02204, EC 1.5.3.7). Catalysed by sarcosine oxidase / L-pipecolate oxidase: 8054758, 8055891, 8077394, 8079635, 8079636, 8085063.
* Protein lysine => Protein N6-methyl-L-lysine. Protein lysine + S-Adenosyl-L-methionine <=> Protein N6-methyl-L-lysine + S-Adenosyl-L-homocysteine (R03875, EC 2.1.1.354, 2.1.1.355, 2.1.1.356, 2.1.1.357, 2.1.1.368, 2.1.1.369, 2.1.1.60). Catalysed by [histone H3]-lysine9 N-trimethyltransferase EHMT: 8054815, 8055575, 8059729, 8076833, 8081297; [histone H3]-lysine4/36 N-trimethyltransferase SMYD: 8063408; [histone H3]-lysine27 N-trimethyltransferase EZH2: 8070885, 8083989; [histone H3]-lysine36 N-dimethyltransferase SETMAR: 8079274; calmodulin-lysine N-methyltransferase: 8054355; [histone H3]-lysine4 N-trimethyltransferase ATXR3: 8069686; [histone H3]-lysine9 N-dimethyltransferase: 8055276, 8064166, 8065992, 8069112; [histone H3]-lysine27 N-methyltransferase: 8055044, 8077421, 8082070.
* Protein N6-methyl-L-lysine => Protein N6,N6-dimethyl-L-lysine. S-Adenosyl-L-methionine + Protein N6-methyl-L-lysine <=> S-Adenosyl-L-homocysteine + Protein N6,N6-dimethyl-L-lysine (R04866, EC 2.1.1.354, 2.1.1.355, 2.1.1.356, 2.1.1.357, 2.1.1.368, 2.1.1.60). Catalysed by [histone H3]-lysine9 N-trimethyltransferase EHMT: 8054815, 8055575, 8059729, 8076833, 8081297; [histone H3]-lysine4/36 N-trimethyltransferase SMYD: 8063408; [histone H3]-lysine27 N-trimethyltransferase EZH2: 8070885, 8083989; [histone H3]-lysine36 N-dimethyltransferase SETMAR: 8079274; calmodulin-lysine N-methyltransferase: 8054355; [histone H3]-lysine4 N-trimethyltransferase ATXR3: 8069686; [histone H3]-lysine9 N-dimethyltransferase: 8055276, 8064166, 8065992, 8069112.
* Protein N6,N6-dimethyl-L-lysine => Protein N6,N6,N6-trimethyl-L-lysine. S-Adenosyl-L-methionine + Protein N6,N6-dimethyl-L-lysine <=> S-Adenosyl-L-homocysteine + Protein N6,N6,N6-trimethyl-L-lysine (R04867, EC 2.1.1.354, 2.1.1.355, 2.1.1.356, 2.1.1.60). Catalysed by [histone H3]-lysine9 N-trimethyltransferase EHMT: 8054815, 8055575, 8059729, 8076833, 8081297; [histone H3]-lysine4/36 N-trimethyltransferase SMYD: 8063408; [histone H3]-lysine27 N-trimethyltransferase EZH2: 8070885, 8083989; calmodulin-lysine N-methyltransferase: 8054355; [histone H3]-lysine4 N-trimethyltransferase ATXR3: 8069686.
* 4-Trimethylammoniobutanal => 4-Trimethylammoniobutanoate. 4-Trimethylammoniobutanal + NAD+ + H2O <=> 4-Trimethylammoniobutanoate + NADH + H+ (R03283, EC 1.2.1.3). Catalysed by aldehyde dehydrogenase (NAD+): 110430835, 110434959, 8078880, 8079744, 8079901, 8083334; aldehyde dehydrogenase family 7 member A1: 8080995.
